Enzyme classification > EC_1 oxidoreductases > EC_1.13 oxidoreductase acting on single donor with incorporation of molecular oxygen (oxygenase)
Oryza alta, MapMan bin assignment (PLAZA 5.0)

Identifier: 50.1.12
Parent bin: Enzyme classification > EC_1 oxidoreductases

Genes assigned to this bin (18):
GWHGAZTO015441 GWHGAZTO024216 GWHGAZTO026150 GWHGAZTO026151 GWHGAZTO026161 GWHGAZTO026595 GWHGAZTO029793 GWHGAZTO029794 GWHGAZTO033935 GWHGAZTO033936 GWHGAZTO074374 GWHGAZTO076099 GWHGAZTO076107 GWHGAZTO076109 GWHGAZTO076483 GWHGAZTO077762 GWHGAZTO079478 GWHGAZTO082899
